EMBL GEMs Luteipulveratus mongoliensis MN07 A0370: Histidine metabolism
Organism: Luteipulveratus mongoliensis MN07 A0370
15 reactions and 15 genes.
The model file names no subsystems; reactions are grouped by the subsystem or pathway that their identifiers have in BiGG, VMH, KEGG or MetaCyc, so a group may be only a fragment of its pathway.

1. Phosphoribosylpyrophosphate synthetase, EC 2.7.6.1
   ATP + Alpha-D-Ribose 5-phosphate <=> AMP + H+ + 5-Phospho-alpha-D-ribose 1-diphosphate  (cytosol)
   Genes: WP_052590993.1 or WP_052591158.1

2. ATP phosphoribosyltransferase, EC 2.4.2.17
   ATP + 5-Phospho-alpha-D-ribose 1-diphosphate => Diphosphate + 1-(5-Phosphoribosyl)-ATP  (cytosol)
   Genes: WP_052592393.1

3. Phosphoribosyl-ATP pyrophosphatase, EC 3.6.1.31
   H2O + 1-(5-Phosphoribosyl)-ATP => H+ + Diphosphate + 1-(5-Phosphoribosyl)-AMP  (cytosol)
   Genes: WP_052597011.1

4. Phosphoribosyl-AMP cyclohydrolase, EC 3.5.4.19
   H2O + 1-(5-Phosphoribosyl)-AMP => 1-(5-Phosphoribosyl)-5-[(5-phosphoribosylamino)methylideneamino]imidazole-4-carboxamide  (cytosol)
   Genes: WP_083450161.1

5. 1-(5-phosphoribosyl)-5-[(5-phosphoribosylamino)methylideneamino)imidazole-4-carboxamide isomerase, EC 5.3.1.16
   1-(5-Phosphoribosyl)-5-[(5-phosphoribosylamino)methylideneamino]imidazole-4-carboxamide <=> 5-[(5-phospho-1-deoxyribulos-1-ylamino)methylideneamino]-1-(5-phosphoribosyl)imidazole-4-carboxamide  (cytosol)
   Genes: WP_052592183.1

6. Imidazole-glycerol-3-phosphate synthase, EC 4.1.3.-
   L-Glutamine + 5-[(5-phospho-1-deoxyribulos-1-ylamino)methylideneamino]-1-(5-phosphoribosyl)imidazole-4-carboxamide => 5-Amino-1-(5-Phospho-D-ribosyl)imidazole-4-carboxamide + D-erythro-1-(Imidazol-4-yl)glycerol 3-phosphate + L-Glutamate + H+  (cytosol)
   Genes: WP_052592397.1

7. Imidazoleglycerol-phosphate dehydratase, EC 4.2.1.19
   D-erythro-1-(Imidazol-4-yl)glycerol 3-phosphate => H2O + 3-(Imidazol-4-yl)-2-oxopropyl phosphate  (cytosol)
   Genes: WP_052592176.1

8. Histidinol-phosphate transaminase, EC 2.6.1.9
   L-Glutamate + 3-(Imidazol-4-yl)-2-oxopropyl phosphate => 2-Oxoglutarate + L-Histidinol phosphate  (cytosol)
   Genes: WP_052592173.1 or WP_052596134.1

9. Histidinol-phosphatase, EC 3.1.3.15
   H2O + L-Histidinol phosphate => L-Histidinol + Phosphate  (cytosol)

10. Histidinol dehydrogenase, EC 1.1.1.23
   H2O + L-Histidinol + 2 NAD+ => 3 H+ + L-Histidine + 2 NADH  (cytosol)
   Genes: WP_052592171.1

11. Histidase r, EC 4.3.1.3
   L-Histidine => Ammonium + Urocanate  (cytosol)
   Genes: WP_083450470.1

12. Urocanase, EC 4.2.1.49
   H2O + Urocanate => 4-Imidazolone-5-propanoate  (cytosol)
   Genes: WP_052590222.1

13. Imidazolonepropionase, EC 3.5.2.7
   H2O + 4-Imidazolone-5-propanoate => H+ + N-Formimidoyl-L-glutamate  (cytosol)
   Genes: WP_083449910.1

14. FORGLUIH, EC 3.5.3.13
   2 H+ + H2O + N-Formimidoyl-L-glutamate => Ammonia + N-Formyl-L-glutamate  (cytosol)
   Genes: WP_052590229.1

15. N-Formyl-L-glutamate amidohydrolase, EC 3.5.1.68
   H2O + N-Formyl-L-glutamate => Formate + L-Glutamate + 2 H+  (cytosol)